Organism: Ostreococcus lucimarinus
Source: MapMan bin assignment (Mercator4 X4, Ensembl Plants 39)

N-linked glycosylation (15):
- Alg2 (glycosyl transferase, putative alpha-1,3-mannosyltransferase)
- OSTLU_17763 (predicted protein)
- OSTLU_18368 (hypothetical protein)
- OSTLU_31069 (hypothetical protein)
- OSTLU_32849 (hypothetical protein)
- OSTLU_32856 (hypothetical protein)
- OSTLU_35087 (predicted protein)
- OSTLU_429 (hypothetical protein)
- OSTLU_43197 (hypothetical protein)
- OSTLU_43228 (hypothetical protein)
- OSTLU_43663 (hypothetical protein)
- OSTLU_47741 (predicted protein)
- OSTLU_49335 (hypothetical protein)
- OSTLU_8530 (predicted protein)
- OSTLU_88710 (predicted protein)

O-linked glycosylation (8):
- OSTLU_32501 (hypothetical protein)
- OSTLU_34304 (predicted protein)
- OSTLU_37760 (predicted protein)
- OSTLU_3993 (hypothetical protein)
- OSTLU_41230 (hypothetical protein)
- OSTLU_43023 (hypothetical protein)
- OSTLU_4701 (predicted protein)
- OSTLU_863 (predicted protein)

Hydroxylation (7):
- OSTLU_34558 (predicted protein)
- OSTLU_37102 (hypothetical protein)
- OSTLU_37480 (hypothetical protein)
- OSTLU_42939 (hypothetical protein)
- OSTLU_6080 (predicted protein)
- OSTLU_6831 (predicted protein)
- OSTLU_87339 (hypothetical protein)

Disulfide bond formation (7):
- OSTLU_17599 (predicted protein)
- OSTLU_26259 (predicted protein)
- OSTLU_30533 (predicted protein)
- OSTLU_33063 (hypothetical protein)
- OSTLU_38289 (predicted protein)
- OSTLU_8108 (predicted protein)
- OSTLU_8592 (predicted protein)

Acetylation (9):
- OSTLU_26922 (predicted protein)
- OSTLU_48350 (predicted protein)
- OSTLU_26123 (predicted protein)
- OSTLU_37367 (hypothetical protein)
- OSTLU_17952 (predicted protein)
- OSTLU_31107 (hypothetical protein)
- OSTLU_7944 (hypothetical protein)
- OSTLU_36663 (predicted protein)
- OSTLU_8262 (hypothetical protein)

Lipidation (19):
- OSTLU_1452 (predicted protein)
- OSTLU_26200 (predicted protein)
- OSTLU_28234 (predicted protein)
- OSTLU_28873 (predicted protein)
- OSTLU_31299 (hypothetical protein)
- OSTLU_31718 (hypothetical protein)
- OSTLU_31720 (hypothetical protein)
- OSTLU_34729 (predicted protein)
- OSTLU_37402 (hypothetical protein)
- OSTLU_40166 (predicted protein)
- OSTLU_49124 (predicted protein)
- OSTLU_5025 (hypothetical protein)
- OSTLU_51391 (hypothetical protein)
- OSTLU_86397 (predicted protein)
- OSTLU_87441 (hypothetical protein)
- OSTLU_88181 (predicted protein)
- OSTLU_92291 (predicted protein)
- OSTLU_93333 (predicted protein)
- OSTLU_93396 (predicted protein)

Phosphorylation (91):
- OSTLU_7730 (hypothetical protein)
- OSTLU_33378 (predicted protein)
- OSTLU_35349 (hypothetical protein)
- OSTLU_40751 (hypothetical protein)
- OSTLU_38832 (hypothetical protein)
- OSTLU_3024 (predicted protein)
- OSTLU_86278 (predicted protein)
- OSTLU_94760 (predicted protein)
- OSTLU_38502 (hypothetical protein)
- OSTLU_37336 (hypothetical protein)
- OSTLU_41102 (hypothetical protein)
- OSTLU_88482 (predicted protein)
- OSTLU_36819 (hypothetical protein)
- OSTLU_40725 (hypothetical protein)
- OSTLU_35051 (predicted protein)
- OSTLU_28923 (predicted protein)
- OSTLU_33884 (predicted protein)
- OSTLU_19336 (predicted protein)
- OSTLU_3629 (hypothetical protein)
- OSTLU_12650 (hypothetical protein)
- OSTLU_2153 (hypothetical protein)
- OSTLU_3119 (hypothetical protein)
- OSTLU_41728 (predicted protein)
- OSTLU_27420 (hypothetical protein)
- OSTLU_49728 (hypothetical protein)
- OSTLU_51045 (predicted protein)
- OSTLU_27494 (hypothetical protein)
- OSTLU_38674 (hypothetical protein)
- OSTLU_48805 (predicted protein)
- OSTLU_2858 (hypothetical protein)
- OSTLU_30739 (predicted protein)
- OSTLU_39103 (predicted protein)
- OSTLU_3057 (predicted protein)
- OSTLU_25869 (hypothetical protein)
- OSTLU_41004 (hypothetical protein)
- OSTLU_13142 (predicted protein)
- OSTLU_24885 (hypothetical protein)
- OSTLU_17798 (predicted protein)
- OSTLU_50484 (predicted protein)
- OSTLU_13763 (predicted protein)
- OSTLU_43325 (hypothetical protein)
- OSTLU_45682 (hypothetical protein)
- OSTLU_37745 (predicted protein)
- OSTLU_14134 (predicted protein)
- OSTLU_1973 (predicted protein)
- OSTLU_32826 (hypothetical protein)
- OSTLU_36156 (predicted protein)
- OSTLU_19706 (predicted protein)
- OSTLU_42011 (predicted protein)
- OSTLU_2504 (predicted protein)
- OSTLU_2246 (hypothetical protein)
- OSTLU_3085 (hypothetical protein)
- OSTLU_50582 (predicted protein)
- OSTLU_5051 (hypothetical protein)
- OSTLU_24026 (predicted protein)
- OSTLU_2417 (predicted protein)
- OSTLU_44941 (predicted protein)
- OSTLU_17513 (predicted protein)
- OSTLU_1909 (hypothetical protein)
- OSTLU_40532 (hypothetical protein)
- OSTLU_49332 (hypothetical protein)
- OSTLU_35807 (predicted protein)
- OSTLU_49684 (hypothetical protein)
- OSTLU_3427 (predicted protein)
- STT7 (LHCII kinase)
- OSTLU_37908 (predicted protein)
- OSTLU_4731 (hypothetical protein)
- OSTLU_27784 (hypothetical protein)
- OSTLU_1228 (predicted protein)
- OSTLU_51117 (predicted protein)
- OSTLU_32774 (hypothetical protein)
- OSTLU_39208 (predicted protein)
- OSTLU_27354 (hypothetical protein)
- OSTLU_50798 (hypothetical protein)
- OSTLU_6189 (hypothetical protein)
- Snt8 (chloroplast thylakoid protein kinase STN7, probable)
- OSTLU_39942 (predicted protein)
- OSTLU_24253 (predicted protein)
- OSTLU_35328 (hypothetical protein)
- OSTLU_35576 (hypothetical protein)
- OSTLU_46664 (predicted protein)
- OSTLU_39458 (predicted protein)
- OSTLU_2726 (predicted protein)
- OSTLU_49296 (hypothetical protein)
- OSTLU_42472 (hypothetical protein)
- OSTLU_40859 (hypothetical protein)
- OSTLU_46744 (predicted protein)
- OSTLU_12869 (predicted protein)
- OSTLU_1231 (hypothetical protein)
- OSTLU_2597 (predicted protein)
- OSTLU_86646 (predicted protein)

Tyrosine sulfation (1):
- OSTLU_17201 (hypothetical protein)

Dephosphorylation (28):
OSTLU_12475, OSTLU_16331, OSTLU_200, OSTLU_27323, OSTLU_31186, OSTLU_32588, OSTLU_32622, OSTLU_32696, OSTLU_32885, OSTLU_33094, OSTLU_34411, OSTLU_35344, OSTLU_3839, OSTLU_38815, OSTLU_40630, OSTLU_40915, OSTLU_42032, OSTLU_5787, OSTLU_6029, OSTLU_6261, OSTLU_7101, OSTLU_723, OSTLU_7767, OSTLU_7942, OSTLU_8327,
OSTLU_86903, OSTLU_89674, OSTLU_92682

S-nitrosylation and denitrosylation (1):
ADHX

Folding and quality control (55):
- Bip (Luminal binding protein precursor, probable)
- Btf3 (BTF3 transcription factor, putative)
- CYN18-1 (Peptidyl-prolyl cis-trans isomerase, cyclophilin-type)
- CYN19-2 (Peptidyl-prolyl cis-trans isomerase, cyclophilin-type)
- CYN19-4 (Peptidyl-prolyl cis-trans isomerase, cyclophilin-type)
- CYN20-3 (predicted protein)
- CYN21 (Peptidyl-prolyl cis-trans isomerase, cyclophilin-type)
- CYN22 (Peptidyl-prolyl cis-trans isomerase, cyclophilin-type)
- CYN71 (Peptidyl-prolyl cis-trans isomerase, cyclophilin-type)
- FBP11-1 (peptidyl-prolyl cis-trans isomerase, FKBP-type)
- FBP11-2 (peptidyl-prolyl cis-trans isomerase, FKBP-type)
- FBP12 (peptidyl-prolyl cis-trans isomerase, FKBP-type)
- FBP14-1 (peptidyl-prolyl cis-trans isomerase, FKBP-type)
- FBP14-2 (peptidyl-prolyl cis-trans isomerase, FKBP-type)
- FBP16-1 (peptidyl-prolyl cis-trans isomerase, FKBP-type)
- FBP16-2_13 (peptidyl-prolyl cis-trans isomerase, FKBP-type)
- FBP16-2_21 (peptidyl-prolyl cis-trans isomerase, FKBP-type)
- FBP16-3 (peptidyl-prolyl cis-trans isomerase, FKBP-type)
- FBP16-4 (peptidyl-prolyl cis-trans isomerase, FKBP-type)
- FBP16-8 (peptidyl-prolyl cis-trans isomerase, FKBP-type)
- FBP17-1 (peptidyl-prolyl cis-trans isomerase, FKBP-type)
- FBP17-2 (peptidyl-prolyl cis-trans isomerase, FKBP-type)
- FBP17-3 (peptidyl-prolyl cis-trans isomerase, FKBP-type)
- FBP18 (peptidyl-prolyl cis-trans isomerase, FKBP-type)
- FBP19 (peptidyl-prolyl cis-trans isomerase, FKBP-type)
- FBP20-2 (peptidyl-prolyl cis-trans isomerase, FKBP-type)
- FBP53 (peptidyl-prolyl cis-trans isomerase, FKBP-type)
- FBP65 (peptidyl-prolyl cis-trans isomerase, FKBP-type)
- OSTLU_12381 (predicted protein)
- OSTLU_14434 (predicted protein)
- OSTLU_14660 (predicted protein)
- OSTLU_1860 (predicted protein)
- OSTLU_2616 (predicted protein)
- OSTLU_27955 (predicted protein)
- OSTLU_31361 (hypothetical protein)
- OSTLU_31808 (hypothetical protein)
- OSTLU_3507 (predicted protein)
- OSTLU_38395 (hypothetical protein)
- OSTLU_38754 (hypothetical protein)
- OSTLU_41188 (hypothetical protein)
- OSTLU_42728 (hypothetical protein)
- OSTLU_42852 (hypothetical protein)
- OSTLU_44445 (predicted protein)
- OSTLU_4973 (hypothetical protein)
- OSTLU_7102 (predicted protein)
- OSTLU_7470 (hypothetical protein)
- OSTLU_7826 (predicted protein)
- OSTLU_8393 (predicted protein)
- OSTLU_8483 (predicted protein)
- OSTLU_8538 (predicted protein)
- OSTLU_8845 (hypothetical protein)
- OSTLU_9165 (hypothetical protein)
- OSTLU_94301 (hypothetical protein)
- TPR2a (TRP-containing protein)
- Z (predicted protein)

Peptide maturation (26):
OSTLU_13600 OSTLU_32286 OSTLU_40456 OSTLU_2307 OSTLU_24970 OSTLU_39540 OSTLU_31074 CTPA OSTLU_37686 OSTLU_38229 OSTLU_29535 OSTLU_41654 OSTLU_52090 OSTLU_625 OSTLU_46801 OSTLU_92692 OSTLU_12605 OSTLU_93629 OSTLU_5032 OSTLU_8510 OSTLU_5885 OSTLU_46533 OSTLU_26550 OSTLU_36742 OSTLU_87247
OSTLU_51888

Repair (1):
OSTLU_42710

MapMan bin: Protein modification
Identifier: 18
Child terms with annotated genes: Protein modification > N-linked glycosylation (15); Protein modification > O-linked glycosylation (8); Protein modification > hydroxylation (7); Protein modification > disulfide bond formation (7); Protein modification > acetylation (9); Protein modification > lipidation (19); Protein modification > phosphorylation (91); Protein modification > tyrosine sulfation (1); Protein modification > dephosphorylation (28); Protein modification > S-nitrosylation and denitrosylation (1); Protein modification > protein folding and quality control (55); Protein modification > peptide maturation (26); Protein modification > protein repair (1)
